Tricarboxylic acid cycle in Sphingomonas koreensis

Class: Carbohydrate metabolism. Proteins placed by automatic annotation (unreviewed entries).

Sub-pathway: isocitrate from oxaloacetate
Step 1 of 2: citrate synthase (unknown stereospecificity) (EC 2.3.3.16); citrate (Si)-synthase (EC 2.3.3.1). Genes: BRX40_10130 (A0A1L6J9X2)
  oxaloacetate + acetyl-CoA + H2O = citrate + CoA + H(+) [RHEA:16845]
Step 2 of 2: aconitate hydratase (EC 4.2.1.3); 2-methylisocitrate dehydratase (EC 4.2.1.99). Genes: BRX40_20005 (A0A1L6JF16)
  citrate = D-threo-isocitrate [RHEA:10336]
  (2S,3R)-3-hydroxybutane-1,2,3-tricarboxylate = 2-methyl-cis-aconitate + H2O [RHEA:17941]

Sub-pathway: succinate from succinyl-CoA (ligase route)
Step 1 of 1: succinate--CoA ligase (ADP-forming) (EC 6.2.1.5); succinate--CoA ligase (GDP-forming) (EC 6.2.1.4). Genes: sucD (BRX40_08465, A0A1L6J925)
  succinate + ATP + CoA = succinyl-CoA + ADP + phosphate [RHEA:17661]
  GTP + succinate + CoA = succinyl-CoA + GDP + phosphate [RHEA:22120]
Step 1 of 1: succinate--CoA ligase (ADP-forming) (EC 6.2.1.5); succinate--CoA ligase (GDP-forming) (EC 6.2.1.4); malate--CoA ligase (EC 6.2.1.9). Genes: sucC (BRX40_04065, A0A1L6J6Z7)
  succinate + ATP + CoA = succinyl-CoA + ADP + phosphate [RHEA:17661]
  GTP + succinate + CoA = succinyl-CoA + GDP + phosphate [RHEA:22120]
  (S)-malate + ATP + CoA = (S)-malyl-CoA + ADP + phosphate [RHEA:26193]

Sub-pathway: fumarate from succinate (eukaryal route)
Step 1 of 1: succinate dehydrogenase (EC 1.3.5.1). Genes: BRX40_08515 (A0A1L6J935), BRX40_08505 (A0A1L6J9A1)
  a quinone + succinate = fumarate + a quinol [RHEA:40523]

Sub-pathway: (S)-malate from fumarate
Step 1 of 1: fumarate hydratase (EC 4.2.1.2). Genes: fumC (BRX40_09605, A0A1L6J9W8)
  (S)-malate = fumarate + H2O [RHEA:12460]

Not placed at a step:
Other members. Genes: BRX40_08520 (A0A1L6J955)
